# RLN2
Organism: Canis lupus familiaris

Receptors in cell-cell communication lists:
- RXFP1: listed by ConnectomeDB2025; inferred from the human pair; PMID 16411781, 11809971, 12506116, 15649866
- RXFP2 (Relaxin receptor 2): listed by ConnectomeDB2025; inferred from the human pair; PMID 11809971, 12506116, 15649866, 16411781, 28607406
- RXFP3: listed by ConnectomeDB2025; inferred from the human pair; PMID 16411781, 24641548